Starch biosynthesis in Citrus sinensis

Class: Glycan biosynthesis. Proteins placed by automatic annotation (unreviewed entries).

Member: glucose-1-phosphate adenylyltransferase (EC 2.7.7.27). Genes: glgC (B5AMZ5), CISIN_1g0097201mg (A0A067DG91), CISIN_1g009971mg (A0A067DKL5), CISIN_1g013483mg (A0A067G5C0), CISIN_1g043870mg (A0A067HFH4)
  alpha-D-glucose 1-phosphate + ATP + H(+) = ADP-alpha-D-glucose + diphosphate [RHEA:12120]
Member: starch synthase (EC 2.4.1.21). Genes: CISIN_1g006091mg (A0A067EGF0), CISIN_1g0433972mg (A0A067G163), CISIN_1g006770mg (A0A067G2F8), CISIN_1g002589mg (A0A067GEG9), CISIN_1g009217mg (A0A067GGC6), CISIN_1g046057mg (A0A067GS54)
  [(1->4)-alpha-D-glucosyl](n) + ADP-alpha-D-glucose = [(1->4)-alpha-D-glucosyl](n+1) + ADP + H(+) [RHEA:18189]
Other members. Genes: H6VVJ0, H6VVJ1, CISIN_1g0032301mg (A0A067F4L8), CISIN_1g002609mg (A0A067FF59), CISIN_1g006770mg (A0A067FYX4), CISIN_1g0433973mg (A0A067G4P2), CISIN_1g008028mg (A0A067GB09), CISIN_1g007224mg (A0A067H3M6), CISIN_1g035501mg (A0A067HB75)
